# Myl12a
Organism: Mus musculus (translated from human by orthology)
Evidence: text mining, prediction, high-throughput screens or automatic expansion of pathway diagrams; not curated as such by hand
Identifier: D3YV37

Text-mined or predicted regulation:
- Rhoa (Transforming protein RhoA) acts on Myl12a [REACH; PMID 10047526, 27037223]
- Egf (Pro-epidermal growth factor) acts on Myl12a [REACH; PMID 32502416]
- Lpar1 (Lysophosphatidic acid receptor 1) acts on Myl12a [REACH; PMID 21302283]
- Oxt (Oxytocin-neurophysin 1) acts on Myl12a [REACH; PMID 22947248]
- Slc4a1 (Band 3 anion transport protein) acts on Myl12a [REACH; PMID 26155737]
- Signalling regulators without a cited paper, each acts on Myl12a: Calm1 [Reactome]
- Transcription factors without a cited paper, each regulates transcription of Myl12a: Cebpa, Ctcf, E2f1, E2f4, Fos, Foxa1, Foxp1, Gata3, Hnf4a, Spi1, Tfap2c, Znf263 [PAZAR, DoRothEA confidence D]; E2f2 [RegNetwork, TRED, DoRothEA confidence D]; Elk1, Etv1, Pax6, Smad5 [ReMap, DoRothEA confidence D]; Ep300 [ENCODE-distal, ENCODE-proximal]; Ets1 [ARACNe-GTEx, PAZAR, DoRothEA confidence D]; Gata2 [ENCODE-proximal, PAZAR, DoRothEA confidence D]; Rad21, Usf1 [ENCODE-proximal]; Srf [ENCODE-proximal, ReMap, DoRothEA confidence D]; Tead2 [JASPAR, ReMap, DoRothEA confidence C]